L-proline degradation into L-glutamate in Vreelandella maris

Class: Amino-acid degradation. Proteins placed by automatic annotation (unreviewed entries).

Sub-pathway: L-glutamate from L-proline
Step 2 of 2: L-glutamate gamma-semialdehyde dehydrogenase (EC 1.2.1.88); proline dehydrogenase (EC 1.5.5.2). Genes: putA (HUO07_17420, A0A7Y6RFA4)
  L-glutamate 5-semialdehyde + NAD(+) + H2O = L-glutamate + NADH + 2 H(+) [RHEA:30235]
  L-proline + a quinone = (S)-1-pyrroline-5-carboxylate + a quinol + H(+) [RHEA:23784]
